Organism: Elaeis guineensis
Source: MapMan bin assignment (PLAZA 5.0)

Genes assigned to this bin (3):
- p5.00_sc00014_p0123
- p5.00_sc00048_p0065
- p5.00_sc00121_p0080

MapMan bin: Protein homeostasis > ubiquitin-proteasome system > ubiquitin-fold protein conjugation > Cullin-based ubiquitylation complexes > CUL4-DDB1 E3 ubiquitin ligase complexes > substrate adaptor activities > substrate adaptor (ABD1)
Identifier: 19.2.2.8.3.4.2
Parent bin: Protein homeostasis > ubiquitin-proteasome system > ubiquitin-fold protein conjugation > Cullin-based ubiquitylation complexes > CUL4-DDB1 E3 ubiquitin ligase complexes > substrate adaptor activities
